Hydrogen sulfide biosynthesis in Pseudocercospora fijiensis CIRAD86

Class: Sulfur metabolism. Proteins placed by automatic annotation (unreviewed entries).

Sub-pathway: sulfite from sulfate
Step 1 of 3: sulfate adenylyltransferase (EC 2.7.7.4); adenylyl-sulfate kinase (EC 2.7.1.25). Genes: MET3 (MYCFIDRAFT_71635, M3BBL7)
  sulfate + ATP + H(+) = adenosine 5'-phosphosulfate + diphosphate [RHEA:18133]
  adenosine 5'-phosphosulfate + ATP = 3'-phosphoadenylyl sulfate + ADP + H(+) [RHEA:24152]
Step 2 of 3: adenylyl-sulfate kinase (EC 2.7.1.25). Genes: MYCFIDRAFT_48057 (N1Q671)
  adenosine 5'-phosphosulfate + ATP = 3'-phosphoadenylyl sulfate + ADP + H(+) [RHEA:24152]
